L-homocysteine biosynthesis in Flavobacterium microcysteis

Class: Amino-acid biosynthesis. Proteins placed by automatic annotation (unreviewed entries).

Sub-pathway: L-homocysteine from S-adenosyl-L-homocysteine
Step 1 of 1: adenosylhomocysteinase (EC 3.13.2.1). Genes: ahcY (FJA49_14810, A0A501PZI3)
  S-adenosyl-L-homocysteine + H2O = L-homocysteine + adenosine [RHEA:21708]
